Organism: Setaria italica
Source: MapMan bin assignment (PLAZA 5.0)

Receptor complex (6):
Seita.2G388400, Seita.3G222800, Seita.5G385200, Seita.9G252500, Seita.9G371000, Seita.9G457300

MapMan bin: Phytohormone action > jasmonic acid > perception and signal transduction
Identifier: 11.7.2
Parent bin: Phytohormone action > jasmonic acid
Child terms with annotated genes: Phytohormone action > jasmonic acid > perception and signal transduction > receptor complex (6)
